# Cationic antimicrobial peptide (CAMP) resistance - Kocuria varians
KEGG pathway kvr01503
Organism: Kocuria varians (Prokaryotes > Bacteria > Actinomycetota > Kocuria)
Projected from a reference pathway through KEGG orthologs, so not all of it need apply to this organism.
Class: Human Diseases > Drug resistance: antimicrobial

[Genes]
cwlM (CIB50_0000700): N-acetylmuramoyl-L-alanine amidase CwlM [K01448; EC 3.5.1.28]
cypB (CIB50_0000679): Peptidyl-prolyl cis-trans isomerase B [K03767; EC 5.2.1.8]
